Glycine, serine, alanine, and threonine metabolism in Micromonospora inositola DSM 43819
Subsystem of EMBL GEMs Micromonospora inositola DSM 43819, a genome-scale metabolic model of Micromonospora inositola DSM 43819. It holds 3 reactions and 5 genes.
The model file names no subsystems; reactions are grouped by the subsystem or pathway that their identifiers have in BiGG, VMH, KEGG or MetaCyc, so a group may be only a fragment of its pathway.

- L-Homoserine + NAD+ ⇌ L-Aspartate 4-semialdehyde + H+ + NADH in the cytosol. HSDx (EC 1.1.1.3), encoded by WP_089012792.1.
- L-Allo-threonine → Acetaldehyde + Glycine in the cytosol. L-allo-Threonine Aldolase (EC 4.1.2.5), encoded by WP_089012552.1 or WP_089013936.1 or WP_089016025.1.
- L-Threonine → Acetaldehyde + Glycine in the cytosol. Threonine aldolase (EC 4.1.2.5), encoded by WP_089012806.1 or WP_089013936.1 or WP_089016025.1.